Vesicle trafficking > post-Golgi trafficking > vesicle tethering > Golgin-mediated tethering > golgin (GC1)
Lonicera japonica, MapMan bin assignment (PLAZA 5.0)

Identifier: 22.3.4.10.3
Parent bin: Vesicle trafficking > post-Golgi trafficking > vesicle tethering > Golgin-mediated tethering

Genes assigned to this bin (1):
- Lj7A662T59
